One subsystem of EMBL GEMs Acinetobacter defluvii WCHA30, a genome-scale metabolic model of Acinetobacter defluvii WCHA30: 8 reactions and 11 genes.
The model file names no subsystems; reactions are grouped by the subsystem or pathway that their identifiers have in BiGG, VMH, KEGG or MetaCyc, so a group may be only a fragment of its pathway.

- L-Alanine ⇌ D-Alanine in the cytosol. Alanine racemase (EC 5.1.1.1), encoded by WP_065994879.1.
- 2-Oxoglutarate + L-Alanine ⇌ L-Glutamate + Pyruvate in the cytosol. L-alanine transaminase (EC 2.6.1.2), encoded by WP_065992679.1.
- 2-Oxoglutarate + L-Aspartate ⇌ L-Glutamate + Oxaloacetate in the cytosol. Aspartate transaminase (EC 2.6.1.1), encoded by WP_065992679.1 or WP_065993963.1 or WP_065994482.1 or WP_065994699.1 or WP_065994846.1 or WP_065995385.1.
- 4-Phospho-L-aspartate + H+ + NADPH → L-Aspartate 4-semialdehyde + NADP+ + Phosphate in the cytosol. Aspartate semialdehyde dehydrogenase  irreversible (EC 1.2.1.11), encoded by WP_065993413.1.
- L-Asparagine + H2O → L-Aspartate + Ammonium in the cytosol. L-asparaginase (EC 3.5.1.38), encoded by WP_065993552.1.
- L-Aspartate + H2O + O2 → Hydrogen peroxide + Ammonium + Oxaloacetate in the cytosol. L-aspartate oxidase (EC 1.4.3.2), encoded by WP_065994902.1.
- L-Aspartate → Fumarate + Ammonium in the cytosol. L-aspartase (EC 4.3.1.1), encoded by WP_065993989.1.
- L-Asparagine + H2O → L-Aspartate + Ammonium in the periplasm. L-asparaginase (EC 3.5.1.38), encoded by WP_065993552.1.

Genes: WP_065994879.1, WP_065992679.1, WP_065993413.1, WP_065993552.1, WP_065994902.1, WP_065993989.1, WP_065993963.1, WP_065994482.1, WP_065994699.1, WP_065994846.1, WP_065995385.1

Subsystem: Alanine and Aspartate Metabolism